16S rRNA modification in Laceyella sacchari FBKL4.010

Genome GCA_002893785.1 (Bacilli); 11 of 16 orthologous groups present.

- RsmA, 16S rRNA A1518 and A1519 N6-dimethyltransferase RsmA/KsgA/DIM1 (COG0030; EC 2.1.1.182): C1X05_00760 (AUS07527.1, 296 aa)
  adenosine(1518)/adenosine(1519) in 16S rRNA + 4 S-adenosyl-L-methionine = N(6)-dimethyladenosine(1518)/N(6)-dimethyladenosine(1519) in 16S rRNA + 4 S-adenosyl-L-homocysteine + 4 H(+)
- RsmB, 16S rRNA C967 or C1407 C5-methylase, RsmB/RsmF family (COG0144; EC 2.1.1.176): C1X05_05260 (AUS08292.1, 461 aa), C1X05_11030 (AUS09299.1, 454 aa)
  cytidine(967) in 16S rRNA + S-adenosyl-L-methionine = 5-methylcytidine(967) in 16S rRNA + S-adenosyl-L-homocysteine + H(+)
- RsmC, 16S rRNA G1207 or 23S rRNA G1835 methylase RsmC/RlmG (COG2813; EC 2.1.1.172;EC 2.1.1.174): C1X05_01270 (AUS07621.1, 200 aa), C1X05_15090 (AUS10025.1, 320 aa)
  guanosine(1207) in 16S rRNA + S-adenosyl-L-methionine = N(2)-methylguanosine(1207) in 16S rRNA + S-adenosyl-L-homocysteine + H(+); guanosine(1835) in 23S rRNA + S-adenosyl-L-methionine = N(2)-methylguanosine(1835) in 23S rRNA + S-adenosyl-L-homocysteine + H(+)
- RsmD, 16S rRNA G966 N2-methylase RsmD (COG0742; EC 2.1.1.171): C1X05_10915 (AUS09279.1, 190 aa)
  guanosine(966) in 16S rRNA + S-adenosyl-L-methionine = N(2)-methylguanosine(966) in 16S rRNA + S-adenosyl-L-homocysteine + H(+)
- RsmE, 16S rRNA U1498 N3-methylase RsmE (COG1385; EC 2.1.1.193): C1X05_12050 (AUS09474.1, 245 aa)
  uridine(1498) in 16S rRNA + S-adenosyl-L-methionine = N(3)-methyluridine(1498) in 16S rRNA + S-adenosyl-L-homocysteine + H(+)
- RsmG, 16S rRNA G527 N7-methylase RsmG (COG0357; EC 2.1.1.170): C1X05_16635 (AUS10300.1, 240 aa)
  guanosine(527) in 16S rRNA + S-adenosyl-L-methionine = N(7)-methylguanosine(527) in 16S rRNA + S-adenosyl-L-homocysteine
- RmsH, 16S rRNA C1402 N4-methylase RsmH (COG0275; EC 2.1.1.199): C1X05_11335 (AUS09350.1, 313 aa), C1X05_13860 (AUS09796.1, 199 aa)
  cytidine(1402) in 16S rRNA + S-adenosyl-L-methionine = N(4)-methylcytidine(1402) in 16S rRNA + S-adenosyl-L-homocysteine + H(+)
- RsmI, 16S rRNA C1402 (ribose-2'-O) methylase RsmI (COG0313; EC 2.1.1.198): C1X05_00710 (AUS07518.1, 291 aa)
  cytidine(1402) in 16S rRNA + S-adenosyl-L-methionine = 2'-O-methylcytidine(1402) in 16S rRNA + S-adenosyl-L-homocysteine + H(+)
- RimM, 16S rRNA maturation factor RimM (COG0806): C1X05_10795 (AUS09259.1, 176 aa)
- RsuA, 16S rRNA U516 or 23S rRNA U2605 pseudouridylate synthase RsuA (COG1187; EC 5.4.99.19): C1X05_07275 (AUS10406.1, 237 aa), C1X05_08225 (AUS10419.1, 246 aa)
  uridine(516) in 16S rRNA = pseudouridine(516) in 16S rRNA
- YbeY, 16S rRNA maturation RNase YbeY (COG0319): C1X05_11960 (AUS09457.1, 156 aa)
Not found in this genome: IMP4 (COG2136), Nop10 (COG2260), Tsr3 (COG2042), GAR1 (COG3277), RlmE (COG0293)
